A KEGG organism pathway
Organism: Salarchaeum sp. JOR-1 (Prokaryotes > Archaea > Methanobacteriota > Salarchaeum)
The steps and any description are KEGG's general ones. This genome's genes are matched to them by orthology.

## Reaction sequence 1 (genes listed for only part of it)
1. L-Glutamate => 4-Aminobutanoate. Reaction R00261. No gene is listed for this step.
2. 4-Aminobutanoate <=> Succinate semialdehyde. 4-Aminobutanoate + 2-Oxoglutarate <=> Succinate semialdehyde + L-Glutamate (R01648, EC 2.6.1.19). Catalysed by 4-aminobutyrate aminotransferase: FQU85_12415.
3. Succinate semialdehyde => Succinate. Succinate semialdehyde + NAD+ + H2O <=> Succinate + NADH + H+ (R00713, EC 1.2.1.16). Catalysed by succinate-semialdehyde dehydrogenase / glutarate-semialdehyde dehydrogenase: FQU85_11730, FQU85_05520. Alternatively: Succinate semialdehyde + NADP+ + H2O <=> Succinate + NADPH + H+ (R00714, EC 1.2.1.16, 1.2.1.79). Catalysed by succinate-semialdehyde dehydrogenase / glutarate-semialdehyde dehydrogenase: FQU85_11730, FQU85_05520.

## Further reactions
- Acetyl-CoA <=> Acetoacetyl-CoA. 2 Acetyl-CoA <=> CoA + Acetoacetyl-CoA (R00238, EC 2.3.1.9). Catalysed by acetyl-CoA C-acetyltransferase: FQU85_01575, FQU85_10245, FQU85_08530, FQU85_08565.
- Acetoacetyl-CoA + Acetyl-CoA => (S)-3-Hydroxy-3-methylglutaryl-CoA. (S)-3-Hydroxy-3-methylglutaryl-CoA + CoA <=> Acetyl-CoA + H2O + Acetoacetyl-CoA (R01978, EC 2.3.3.10). Catalysed by hydroxymethylglutaryl-CoA synthase: FQU85_08540, FQU85_12825.
- Propan-2-ol <=> Acetone. Propan-2-ol + NAD+ <=> Acetone + NADH + H+ (R10703, EC 1.1.1.-). Catalysed by NAD+-dependent secondary alcohol dehydrogenase Adh1: FQU85_11080.
- Succinate <=> Fumarate. Quinone + Succinate <=> Hydroquinone + Fumarate (R02164, EC 1.3.5.1). Catalysed by succinate dehydrogenase flavoprotein subunit: FQU85_12125; succinate dehydrogenase iron-sulfur subunit: FQU85_12130; succinate dehydrogenase cytochrome b subunit: sdhC (FQU85_12140); succinate dehydrogenase membrane anchor subunit: FQU85_12135.
- Pyruvate => (S)-2-Acetolactate. (S)-2-Acetolactate + CO2 <=> 2 Pyruvate (R00226, EC 2.2.1.6). Catalysed by acetolactate synthase I/II/III large subunit: FQU85_08750, ilvB (FQU85_01065); acetolactate synthase I/III small subunit: ilvN (FQU85_01060).
- Pyruvate => Acetyl-CoA. 2 Reduced ferredoxin + Acetyl-CoA + CO2 + 2 H+ <=> 2 Oxidized ferredoxin + Pyruvate + CoA (R01196, EC 1.2.7.1, 1.2.7.11). Catalysed by pyruvate ferredoxin oxidoreductase alpha subunit: FQU85_08435; pyruvate ferredoxin oxidoreductase beta subunit: FQU85_08440; 2-oxoglutarate/2-oxoacid ferredoxin oxidoreductase subunit alpha: FQU85_11245; 2-oxoglutarate/2-oxoacid ferredoxin oxidoreductase subunit beta: FQU85_11240.
- Crotonoyl-CoA <=> (S)-3-Hydroxybutanoyl-CoA. (S)-3-Hydroxybutanoyl-CoA <=> Crotonoyl-CoA + H2O (R03026, EC 4.2.1.150). Catalysed by short-chain-enoyl-CoA hydratase: FQU85_10805.
- (S)-3-Hydroxybutanoyl-CoA <=> Acetoacetyl-CoA. (S)-3-Hydroxybutanoyl-CoA + NADP+ <=> Acetoacetyl-CoA + NADPH + H+ (R01976, EC 1.1.1.157). Catalysed by 3-hydroxybutyryl-CoA dehydrogenase: FQU85_01550, FQU85_10410.
- (R)-3-Hydroxybutanoyl-CoA <=> Crotonoyl-CoA. (R)-3-Hydroxybutanoyl-CoA <=> Crotonoyl-CoA + H2O (R03027, EC 4.2.1.55). Catalysed by 3-hydroxybutyryl-CoA dehydratase: FQU85_00155.
- Succinyl-CoA <=> Succinate. Succinyl-CoA + Acetate <=> Acetyl-CoA + Succinate (R10343, EC 2.8.3.18). Catalysed by succinyl-CoA:acetate CoA-transferase: FQU85_02900.

The pathway described above: Butanoate metabolism - Salarchaeum sp. JOR-1
KEGG pathway salr00650
Class: Metabolism > Carbohydrate metabolism
